# FGF3
Organism: Canis lupus familiaris

Receptors in cell-cell communication lists:
1. FGFR1: listed by ConnectomeDB2025; inferred from the human pair; PMID 7592624, 8663044
2. FGFR2: listed by ConnectomeDB2025; inferred from the human pair; PMID 7592624, 8663044
3. FGFRL1: listed by ConnectomeDB2025; inferred from the human pair; PMID 19920134